Organism: Solanum tuberosum
Source: MapMan bin assignment (PLAZA 5.0)

Genes assigned to this bin (2):
- LOC102588385 (40S ribosomal protein S16)
- LOC102601557 (40S ribosomal protein S16-like)

MapMan bin: Protein biosynthesis > ribosome biogenesis > small ribosomal subunit (SSU) > SSU proteome > component RPS16
Identifier: 17.1.3.1.18
Parent bin: Protein biosynthesis > ribosome biogenesis > small ribosomal subunit (SSU) > SSU proteome
